Pathway: Cysteine and methionine metabolism - Oxalobacter formigenes
KEGG pathway ofo00270
Organism: Oxalobacter formigenes (Prokaryotes > Bacteria > Betaproteobacteria > Oxalobacter)
Projected from a reference pathway through KEGG orthologs, so not all of it need apply to this organism.
Class: Metabolism > Amino acid metabolism

Cysteine biosynthesis, serine => cysteine (module M00021, complete in this genome)
(1) L-Serine <=> O-Acetyl-L-serine. L-Serine + Acetyl-CoA <=> O-Acetyl-L-serine + CoA (R00586, EC 2.3.1.30). Catalysed by serine O-acetyltransferase: cysE (BRW83_2164).
(2) O-Acetyl-L-serine + Hydrogen sulfide => L-Cysteine. O-Acetyl-L-serine + Hydrogen sulfide <=> L-Cysteine + Acetate (R00897, EC 2.5.1.47). Catalysed by cysteine synthase: cysK1 (BRW83_1718).

Methionine biosynthesis, aspartate => homoserine => methionine (module M00017, partly present)
(1) L-Aspartate => 4-Phospho-L-aspartate. ATP + L-Aspartate <=> ADP + 4-Phospho-L-aspartate (R00480, EC 2.7.2.4). Catalysed by aspartate kinase: BRW83_2154.
(2) 4-Phospho-L-aspartate => L-Aspartate 4-semialdehyde. L-Aspartate 4-semialdehyde + Orthophosphate + NADP+ <=> 4-Phospho-L-aspartate + NADPH + H+ (R02291, EC 1.2.1.11). Catalysed by aspartate-semialdehyde dehydrogenase: asd (BRW83_0757).
(3) L-Aspartate 4-semialdehyde <=> L-Homoserine. L-Homoserine + NAD+ <=> L-Aspartate 4-semialdehyde + NADH + H+ (R01773, EC 1.1.1.3). Catalysed by homoserine dehydrogenase: hom (BRW83_1040). Alternatively: L-Homoserine + NADP+ <=> L-Aspartate 4-semialdehyde + NADPH + H+ (R01775, EC 1.1.1.3). Catalysed by homoserine dehydrogenase: hom.
(4) L-Homoserine <=> O-Succinyl-L-homoserine. Succinyl-CoA + L-Homoserine <=> CoA + O-Succinyl-L-homoserine (R01777, EC 2.3.1.46). Catalysed by homoserine O-acetyltransferase/O-succinyltransferase: metX (BRW83_0399).
(5) O-Succinyl-L-homoserine => L-Cystathionine. Reaction R03260. No gene is listed for this step.
(6) From the product of step 3: L-Homoserine => O-Phospho-L-homoserine. Reaction R01771. No gene is listed for this step.
(7) O-Phospho-L-homoserine => L-Cystathionine. Reaction R13363. No gene is listed for this step.
(8) L-Cystathionine => L-Homocysteine. L-Cystathionine + H2O <=> L-Homocysteine + Ammonia + Pyruvate (R01286, EC 4.4.1.13). Catalysed by cysteine-S-conjugate beta-lyase: metC (BRW83_0664).
(9) L-Homocysteine => L-Methionine. 5-Methyltetrahydrofolate + L-Homocysteine <=> Tetrahydrofolate + L-Methionine (R00946, EC 2.1.1.13). Catalysed by 5-methyltetrahydrofolate--homocysteine methyltransferase: metH (BRW83_0305). Alternatively: 5-Methyltetrahydropteroyltri-L-glutamate + L-Homocysteine <=> Tetrahydropteroyltri-L-glutamate + L-Methionine (R04405, EC 2.1.1.14). Catalysed by 5-methyltetrahydropteroyltriglutamate--homocysteine methyltransferase: metE (BRW83_1115).

Methionine degradation (module M00035, partly present)
(1) L-Methionine => S-Adenosyl-L-methionine. Orthophosphate + Diphosphate + S-Adenosyl-L-methionine <=> ATP + L-Methionine + H2O (R00177, EC 2.5.1.6). Catalysed by S-adenosylmethionine synthetase: metK (BRW83_2217).
(2) S-Adenosyl-L-methionine => S-Adenosyl-L-homocysteine. Reaction R04858. No gene is listed for this step.
(3) S-Adenosyl-L-homocysteine => L-Homocysteine. S-Adenosyl-L-homocysteine + H2O <=> Adenosine + L-Homocysteine (R00192, EC 3.13.2.1). Catalysed by adenosylhomocysteinase: ahcY (BRW83_0365).
(4) L-Serine + L-Homocysteine => L-Cystathionine. Reaction R01290. No gene is listed for this step.

Further reactions
* 5'-Methylthioadenosine => S-Methyl-5-thio-D-ribose 1-phosphate. 5'-Methylthioadenosine + Orthophosphate <=> Adenine + S-Methyl-5-thio-D-ribose 1-phosphate (R01402, EC 2.4.2.28). Catalysed by 5'-methylthioadenosine phosphorylase: mtnP (BRW83_0423); purine-nucleoside/S-methyl-5'-thioadenosine phosphorylase / adenosine deaminase: yfiH (BRW83_0662).
* S-Methyl-5-thio-D-ribose 1-phosphate <=> S-Methyl-5-thio-D-ribulose 1-phosphate (R04420, EC 5.3.1.23). Catalysed by methylthioribose-1-phosphate isomerase: mtnA (BRW83_0420).
* 4-Methylthio-2-oxobutanoic acid => L-Methionine. 4-Methylthio-2-oxobutanoic acid + L-Glutamate <=> L-Methionine + 2-Oxoglutarate (R07396, EC 2.6.1.57). Catalysed by aromatic-amino-acid transaminase: tyrB (BRW83_1056).
* Methanethiol => L-Methionine. O-Acetyl-L-homoserine + Methanethiol <=> L-Methionine + Acetate (R00651, EC 2.5.1.49). Catalysed by O-acetylhomoserine (thiol)-lyase: mdeA (BRW83_2227).
* L-Homoserine => O-Acetyl-L-homoserine. Acetyl-CoA + L-Homoserine <=> CoA + O-Acetyl-L-homoserine (R01776, EC 2.3.1.31). Catalysed by homoserine O-acetyltransferase/O-succinyltransferase: metX.
* O-Acetyl-L-homoserine => L-Homocysteine. O-Acetyl-L-homoserine + Hydrogen sulfide <=> L-Homocysteine + Acetate (R01287, EC 2.5.1.49). Catalysed by O-acetylhomoserine (thiol)-lyase: mdeA.
* O-Acetyl-L-homoserine => L-Homocysteine. O-Acetyl-L-homoserine + Thiosulfate + Thioredoxin + H+ <=> L-Homocysteine + Sulfite + Thioredoxin disulfide + Acetate (R02026). Catalysed by O-acetylhomoserine (thiol)-lyase: mdeA.
* 2-Oxobutanoate <=> (S)-2-Aminobutanoate. (S)-2-Aminobutanoate + 2-Oxoglutarate <=> 2-Oxobutanoate + L-Glutamate (R10991, EC 2.6.1.42). Catalysed by branched-chain amino acid aminotransferase: ilvE (BRW83_0931).
* (S)-2-Aminobutanoate => gamma-L-Glutamyl-L-2-aminobutyrate. ATP + L-Glutamate + (S)-2-Aminobutanoate <=> ADP + Orthophosphate + gamma-L-Glutamyl-L-2-aminobutyrate (R10993, EC 6.3.2.2). Catalysed by glutamate---cysteine ligase: BRW83_0394.
* L-Cysteine <=> Pyruvate. L-Cysteine + H2O <=> Hydrogen sulfide + Pyruvate + Ammonia (R00782, EC 4.4.1.13). Catalysed by cysteine-S-conjugate beta-lyase: metC.
* L-Cystine => Thiocysteine. L-Cystine + H2O <=> Pyruvate + Ammonia + Thiocysteine (R02408, EC 4.4.1.13). Catalysed by cysteine-S-conjugate beta-lyase: metC.
* L-Serine => Dehydroalanine. L-Serine <=> Dehydroalanine + H2O (R00590, EC 4.3.1.17). Catalysed by L-serine dehydratase: sdhA (BRW83_1117), sdhB (BRW83_1118).
* O-Phospho-L-serine <=> 3-Phosphonooxypyruvate. O-Phospho-L-serine + 2-Oxoglutarate <=> 3-Phosphonooxypyruvate + L-Glutamate (R04173, EC 2.6.1.52). Catalysed by phosphoserine aminotransferase: serC (BRW83_2212).
* 3-Phosphonooxypyruvate <=> 3-Phospho-D-glycerate. 3-Phospho-D-glycerate + NAD+ <=> 3-Phosphonooxypyruvate + NADH + H+ (R01513, EC 1.1.1.95). Catalysed by D-3-phosphoglycerate dehydrogenase / 2-oxoglutarate reductase: serA (BRW83_1019).
* O-Phospho-L-serine => L-Cysteine. O-Phospho-L-serine + Hydrogen sulfide <=> L-Cysteine + Orthophosphate (R07274, EC 2.5.1.47). Catalysed by cysteine synthase: cysK1.
* O-Acetyl-L-serine => S-Sulfo-L-cysteine. O-Acetyl-L-serine + Thiosulfate <=> S-Sulfo-L-cysteine + Acetate (R03132, EC 2.5.1.144). Catalysed by S-sulfo-L-cysteine synthase (O-acetyl-L-serine-dependent): cysM (BRW83_0513).

Modules complete in this genome
* Cysteine biosynthesis, serine => cysteine (M00021)
